# Folate transport and metabolism - Mycoplasmopsis citelli
KEGG pathway mcit04981
Organism: Mycoplasmopsis citelli (Prokaryotes > Bacteria > Mycoplasmatota > Mycoplasmopsis)
Derived from the reference map by orthology, which does not show that the pathway is active here.
Only part of this genome's gene assignments is listed here.
Class: Organismal Systems > Digestive system

[Genes]
MCYN0465 (NCTC10181_00749): glycine hydroxymethyltransferase [K00600; EC 2.1.2.1]
